Pathway: Two-component system - Pseudomonas gorinensis
KEGG pathway psk02020
Organism: Pseudomonas gorinensis (Prokaryotes > Bacteria > other Gammaproteobacteria > Pseudomonas)
Projected from a reference pathway through KEGG orthologs, so not all of it need apply to this organism.
Only part of this genome's gene assignments is listed here.
Class: Environmental Information Processing > Signal transduction

Interactions and regulation (reference wiring, genes placed by orthology):
  Key: -> activation, -| inhibition, => induced expression, =| repressed expression, --- binding, -+- dissociation, ..> indirect effect, -/- lost interaction, ... state change.
  Orthophosphate is linked to U771_31215 [phoR] (relation type not given)
  Nitrate/Nitrite is linked to U771_12155 [narX]/U771_13900 [narX] (relation type not given)
  Magnesium cation is linked to U771_24545 [phoQ] (relation type not given)
  Polymyxin B is linked to U771_24545 [phoQ] (relation type not given)
  Potassium cation is linked to U771_01560 [envZ] (relation type not given)
  D-Glucose 6-phosphate is linked to U771_09990 [uhpC] (relation type not given)
  U771_09990 [uhpC] -> U771_20925 [uhpB]
  Copper is linked to U771_00125 [cusS] group (U771_00125 [cusS], U771_03865 [cusS], U771_04605 [cusS], U771_04855 [cusS], U771_05955 [cusS], U771_09010 [cusS], U771_21830 [cusS], U771_31675 [cusS]) (relation type not given)
  U771_09760 [evgS]/U771_11310 [evgS] -> U771_06950 [evgA] (phosphorylation)
  L-Noradrenaline/L-Adrenaline -> U771_16862 [qseC]/U771_22820 [qseC]/U771_26425 [qseC]
  Potassium cation -> U771_09455 [kdpD]/U771_10495 [kdpD]
  Nitrogen is linked to U771_02065 [glnL] (relation type not given)
  U771_02065 [glnL] -> glnG (phosphorylation)
  glnG => glnA group (glnA, U771_08695 [glnA], U771_11240 [glnA], U771_12080 [glnA], U771_19350 [glnA], U771_30250 [glnA], U771_30255 [glnA])
  Succinate/(S)-Malate/L-Aspartate is linked to U771_01685 [dctB]/U771_25680 [dctB] (relation type not given)
  L-Noradrenaline/L-Adrenaline is linked to U771_16862 [qseC]/U771_22820 [qseC]/U771_26425 [qseC] (relation type not given)
  the complex of U771_29775 [pilJ] + U771_29780 [pilI] -> U771_29790 [pilG]; U771_29785 [pilH] (phosphorylation)
  the complex of U771_11895 [cheA]/U771_22275 [cheA]/U771_22985 [cheA] + U771_02230 [mcp] group (U771_02230 [mcp], U771_12015 [mcp], U771_17800 [mcp], U771_19775 [mcp], U771_22270 [mcp]) -> U771_11925 [cheB] group (U771_11925 [cheB], U771_15765 [cheB], U771_22250 [cheB], U771_22980 [cheB]); U771_05995 [cheV]/U771_27365 [cheV] (phosphorylation)
  U771_11925 [cheB] group -| U771_02230 [mcp] group (demethylation)
  U771_11915 [cheR] group (U771_11915 [cheR], U771_15760 [cheR], U771_22260 [cheR], U771_24600 [cheR]) -> U771_02230 [mcp] group (methylation)
  Colistin (INN)/Polymyxin B (INN) is linked to U771_18585 [parS] (relation type not given)
  Fe-enterobactin is linked to U771_19910 [pfeS] (relation type not given)
  U771_07290 [wspR] is linked to 3',5'-Cyclic diGMP (relation type not given)
  L-Glutamate is linked to U771_06845 [aauS] (relation type not given)
  U771_23130 [flrB] -> U771_23125 [flrC] (phosphorylation)

Genes:
  U771_06125: GDP-mannose 6-dehydrogenase [K00066; EC 1.1.1.132]
  narZ (U771_13910): nitrate reductase A subunit alpha [K00370; EC 1.7.5.1, 1.7.99.-]
  narH (U771_13915): nitrate reductase A subunit beta [K00371; EC 1.7.5.1, 1.7.99.-]
  U771_13925: nitrate reductase [K00374; EC 1.7.5.1, 1.7.99.-]
  U771_15720: cytochrome oxidase subunit I [K00404; EC 7.1.1.9]
  U771_23695: cytochrome oxidase subunit I [K00404; EC 7.1.1.9]
  U771_23715: cytochrome oxidase subunit I [K00404; EC 7.1.1.9]
  U771_23700: peptidase S41 [K00405]
  U771_23720: peptidase S41 [K00405]
  U771_23710: cytochrome CBB3 [K00406]
  U771_23730: cytochrome CBB3 [K00406]
  U771_23705: cytochrome C oxidase [K00407]
  U771_23725: cytochrome oxidase [K00407]
  U771_05405: iron-sulfur protein [K00411; EC 7.1.1.8]
  U771_05410: cytochrome B [K00412]
  U771_05415: cytochrome C [K00413]
  U771_21455: membrane protein [K00424; EC 7.1.1.7]
  U771_21465: cytochrome BD oxidase subunit I [K00425; EC 7.1.1.7]
  U771_27525: cytochrome D ubiquinol oxidase subunit I [K00425; EC 7.1.1.7]
  U771_21460: cytochrome BD oxidase subunit II [K00426; EC 7.1.1.7]
  U771_27520: ubiquinol oxidase subunit II, cyanide insensitive [K00426; EC 7.1.1.7]
  U771_11915: SAM-dependent methyltransferase [K00575; EC 2.1.1.80]
  U771_15760: chemotaxis protein CheR [K00575; EC 2.1.1.80]
  U771_22260: SAM-dependent methyltransferase [K00575; EC 2.1.1.80]
  U771_24600: chemotaxis protein CheR [K00575; EC 2.1.1.80]
  U771_03610: acetyl-CoA acetyltransferase [K00626; EC 2.3.1.9]
  U771_11180: acetyl-CoA acetyltransferase [K00626; EC 2.3.1.9]
  U771_11785: acetyl-CoA acetyltransferase [K00626; EC 2.3.1.9]
  U771_15815: acetyl-CoA acetyltransferase [K00626; EC 2.3.1.9]
  U771_18800: acetyl-CoA acetyltransferase [K00626; EC 2.3.1.9]
  U771_24240: 3-ketoacyl-CoA thiolase [K00626; EC 2.3.1.9]
  U771_12360: sucrase [K00692; EC 2.4.1.10]
  glnD (U771_07495): PII uridylyl-transferase [K00990; EC 2.7.7.59]
  U771_05220: alkaline phosphatase [K01113; EC 3.1.3.1]
  U771_10355: alkaline phosphatase [K01113; EC 3.1.3.1]
  U771_19110: glutaminase [K01425; EC 3.5.1.2]
  ampC (U771_18525): beta-lactamase [K01467; EC 3.5.2.6]
  U771_09435: potassium-transporting ATPase F [K01545]
  U771_09445: potassium-transporting ATPase subunit B [K01547; EC 7.2.2.6]
  U771_10500: potassium-transporting ATPase subunit B [K01547; EC 7.2.2.6]
  U771_09450: ATPase [K01548]
  U771_16740: UDP-N-acetylglucosamine 2-epimerase [K01791; EC 5.1.3.14]
  glnA (U771_02080): glutamine synthetase [K01915; EC 6.3.1.2]
  U771_08695: glutamine synthetase [K01915; EC 6.3.1.2]
  U771_11240: glutamine synthetase [K01915; EC 6.3.1.2]
  U771_12080: glutamine synthetase [K01915; EC 6.3.1.2]
  U771_19350: glutamine synthetase [K01915; EC 6.3.1.2]
  U771_30250: glutamine synthetase [K01915; EC 6.3.1.2]
  U771_30255: glutamine synthetase [K01915; EC 6.3.1.2]
  U771_11965: phosphate ABC transporter substrate-binding protein [K02040]
  U771_20465: membrane protein [K02040]
  U771_31255: phosphate-binding protein [K02040]
  U771_00545: cytochrome B561 [K02259; EC 1.17.99.9]
  U771_23160: branched-chain alpha-keto acid dehydrogenase subunit E2 [K02406]
  U771_05145: fimbrial protein [K02650]
  U771_29790: pilus response regulator PilG [K02657]
  U771_29785: chemotaxis protein CheY [K02658]
  U771_29780: type IV pili signal transduction protein PilI [K02659]
  U771_29775: chemotaxis protein [K02660]
  U771_02230: methyl-accepting chemotaxis protein [K03406]
  U771_12015: chemotaxis protein [K03406]
  U771_17800: chemotaxis protein [K03406]
  U771_19775: chemotaxis protein [K03406]
  U771_22270: chemotaxis protein [K03406]
  U771_11895: chemotaxis protein CheA [K03407; EC 2.7.13.3]
  U771_22275: chemotaxis protein CheA [K03407; EC 2.7.13.3]
  U771_22985: chemotaxis protein CheA [K03407; EC 2.7.13.3]
  U771_11925: chemotaxis protein CheY [K03412; EC 3.1.1.61, 3.5.1.44]
  U771_15765: chemotaxis protein CheB [K03412; EC 3.1.1.61, 3.5.1.44]
  U771_22250: chemotaxis protein CheY [K03412; EC 3.1.1.61, 3.5.1.44]
  U771_22980: chemotaxis protein CheY [K03412; EC 3.1.1.61, 3.5.1.44]
  U771_05995: chemotaxis protein CheW [K03415]
  U771_27365: chemotaxis protein CheW [K03415]
  U771_08450: serine peptidase [K04771; EC 3.4.21.107]
  U771_21775: glutaminase [K05597; EC 3.5.1.38]
  U771_22720: 5-hydroxyisourate hydrolase [K07127; EC 3.5.2.17]
  U771_06390: sugar ABC transporter substrate-binding protein [K07165]
  U771_13480: iron dicitrate transport regulator FecR [K07165]
  U771_02315: O-succinylbenzoate--CoA ligase [K07347]
  U771_31215: histidine kinase [K07636; EC 2.7.13.3]
  U771_24545: sensor histidine kinase [K07637; EC 2.7.13.3]
  U771_01560: ATPase [K07638; EC 2.7.13.3]
  U771_24565: sensor histidine kinase [K07639; EC 2.7.13.3]
  U771_29145: sensor histidine kinase [K07641; EC 2.7.13.3]
  U771_21580: psensor histidine kinase [K07642; EC 2.7.13.3]
  U771_00125: sensor histidine kinase [K07644; EC 2.7.13.3]
  U771_03865: sensor histidine kinase [K07644; EC 2.7.13.3]
  U771_04605: ATPase [K07644; EC 2.7.13.3]
  U771_04855: sensor histidine kinase [K07644; EC 2.7.13.3]
  U771_05955: sensor histidine kinase [K07644; EC 2.7.13.3]
  U771_09010: ATPase [K07644; EC 2.7.13.3]
  U771_21830: histidine kinase [K07644; EC 2.7.13.3]
  U771_31675: ATPase [K07644; EC 2.7.13.3]
  U771_16862: putative two-component system sensor kinase protein [K07645; EC 2.7.13.3]
  U771_22820: sensor histidine kinase [K07645; EC 2.7.13.3]
  U771_26425: sensor histidine kinase [K07645; EC 2.7.13.3]
  U771_09455: histidine kinase [K07646; EC 2.7.13.3]
  U771_10495: histidine kinase [K07646; EC 2.7.13.3]
  U771_08405: sensor histidine kinase [K07649; EC 2.7.13.3]
  U771_12155: histidine kinase [K07673; EC 2.7.13.3]
  U771_13900: histidine kinase [K07673; EC 2.7.13.3]
  U771_20925: sensor histidine kinase [K07675; EC 2.7.13.3]
  U771_19920: chemotaxis protein CheY [K07678; EC 2.7.13.3]
  U771_09760: histidine kinase [K07679; EC 2.7.13.3]
  U771_11310: histidine kinase [K07679; EC 2.7.13.3]
  U771_06950: LuxR family transcriptional regulator [K07690]
  U771_02065: sensor histidine kinase [K07708; EC 2.7.13.3]
  glnG (U771_02060): two-component system, NtrC family, nitrogen regulation response regulator GlnG [K07712]
  U771_09990: membrane protein [K07783]
  U771_14585: multidrug transporter [K07788]
  U771_08380: membrane protein [K07794]
  U771_08685: Cache domain containing protein [K08738]
  U771_13740: cytochrome C biogenesis protein CcsA [K08738]
  U771_26460: cytochrome C [K08738]
  U771_01145: acid phosphatase [K09474; EC 3.1.3.2]
  U771_06865: ABC transporter [K10001]
  U771_06855: glutamate/aspartate transporter permease GltK [K10002]
  U771_06860: amino acid ABC transporter permease [K10003]
  artP (U771_06850): arginine ABC transporter ATP-binding protein [K10004; EC 7.4.2.1]
  U771_01685: ATPase [K10125; EC 2.7.13.3]
  U771_25680: cytochrome C biogenesis protein CcmE [K10125; EC 2.7.13.3]
  U771_28740: transcriptional regulator [K10914]
  U771_23130: sensor histidine kinase [K10942; EC 2.7.13.3]
  U771_23125: Fis family transcriptional regulator [K10943]
  U771_17220: C4-dicarboxylate ABC transporter [K11103]
  U771_18675: C4-dicarboxylate ABC transporter [K11103]
  U771_24535: C4-dicarboxylate ABC transporter [K11103]
  U771_26485: histidine kinase [K11354; EC 2.7.13.3]
  U771_00655: histidine kinase [K11383; EC 2.7.13.3]
  U771_07290: diguanylate cyclase [K11444; EC 2.7.7.65]
  U771_02885: channel protein TolC [K12340]
  U771_20275: membrane protein [K12340]
  U771_07285: chemotaxis protein CheY [K13491; EC 3.1.1.61]
  U771_06825: sensor histidine kinase [K13533; EC 2.7.13.3]
  U771_25910: membrane protein [K14205; EC 2.3.2.3]
  U771_05340: sensor histidine kinase [K15011; EC 2.7.13.3]
  U771_13255: tyrosine protein kinase [K16692; EC 2.7.10.3]
  U771_06845: sensor histidine kinase [K17060; EC 2.7.13.3]
  U771_18585: ATPase [K18072; EC 2.7.13.3]
  U771_25530: membrane protein [K18093; EC 3.4.21.-]
  U771_19910: histidine kinase [K19609; EC 2.7.13.3]
  U771_09745: histidine kinase [K20973; EC 2.7.13.3]
  U771_10160: sensor histidine kinase [K20974; EC 2.7.13.3]
  U771_20965: sensor histidine kinase [K20975; EC 2.7.13.3]
  U771_13475: RNA polymerase subunit sigma-70 [K23514]
  U771_13260: low molecular weight phosphotyrosine protein phosphatase [K25307; EC 3.1.3.48]
  U771_19870: phosphotyrosine protein phosphatase [K25307; EC 3.1.3.48]
